Redox homeostasis > thiol-based redox regulation > peroxiredoxin activities > type-2 peroxiredoxin (PrxII)
Pisum sativum, MapMan bin assignment (PLAZA 5.0)

Identifier: 10.4.2.4
Parent bin: Redox homeostasis > thiol-based redox regulation > peroxiredoxin activities

Genes assigned to this bin (4):
Psat5g124080 Psat3g036000 Psat1g182960 Psat1g044080
